Organism: Cryomorphaceae bacterium ECT2AJA-044, genome GCA_017798125.1 (Bacteroidota); 15 of 23 orthologous groups of one pathway present.

- AroGA, 3-deoxy-D-arabino-heptulosonate 7-phosphate (DAHP) synthase (COG2876; EC 2.5.1.54): HZ996_01845 (QTN37931.1, 368 aa), HZ996_08985 (QTN39265.1, 337 aa)
  D-erythrose 4-phosphate + phosphoenolpyruvate + H2O = 7-phospho-2-dehydro-3-deoxy-D-arabino-heptonate + phosphate
- AroB, 3-dehydroquinate synthetase (COG0337; EC 4.2.3.4): HZ996_00230 (QTN37626.1, 366 aa), HZ996_04860 (QTN40003.1, 359 aa)
  7-phospho-2-dehydro-3-deoxy-D-arabino-heptonate = 3-dehydroquinate + phosphate
- AroQ, 3-dehydroquinate dehydratase (COG0757; EC 4.2.1.10): HZ996_08655 (QTN39206.1, 141 aa)
  3-dehydroquinate = 3-dehydroshikimate + H2O
- AroE, Shikimate 5-dehydrogenase (COG0169; EC 1.1.1.25): HZ996_08555 (QTN39186.1, 251 aa)
  shikimate + NADP(+) = 3-dehydroshikimate + NADPH + H(+)
- AroK, Shikimate kinase (COG0703; EC 2.7.1.71): HZ996_10270 (QTN39506.1, 172 aa)
  shikimate + ATP = 3-phosphoshikimate + ADP + H(+)
- AroA, 5-enolpyruvylshikimate-3-phosphate synthase (COG0128; EC 2.5.1.19): HZ996_00235 (QTN37627.1, 409 aa)
  3-phosphoshikimate + phosphoenolpyruvate = 5-O-(1-carboxyvinyl)-3-phosphoshikimate + phosphate
- AroC, Chorismate synthase (COG0082; EC 4.2.3.5): HZ996_10320 (QTN39514.1, 354 aa)
  5-O-(1-carboxyvinyl)-3-phosphoshikimate = chorismate + phosphate
- PheA, Chorismate mutase (COG1605; EC 5.4.99.5): HZ996_01845 (QTN37931.1, 368 aa)
  chorismate = prephenate
- TrpE, Anthranilate/para-aminobenzoate synthases component I (COG0147): HZ996_05550 (QTN38638.1, 446 aa), HZ996_09020 (QTN39272.1, 471 aa)
- PabA, Anthranilate/para-aminobenzoate synthase component II (glutamine amidotransferase) (COG0512): HZ996_09015 (QTN39271.1, 187 aa), HZ996_10950 (QTN39634.1, 199 aa)
- TrpD, Anthranilate phosphoribosyltransferase glycosyltransferase domain (COG0547; EC 2.4.2.18): HZ996_09010 (QTN39270.1, 329 aa)
  N-(5-phospho-beta-D-ribosyl)anthranilate + diphosphate = 5-phospho-alpha-D-ribose 1-diphosphate + anthranilate
- TrpF, Phosphoribosylanthranilate isomerase (COG0135; EC 5.3.1.24): HZ996_09000 (QTN39268.1, 208 aa), HZ996_11660 (QTN40047.1, 217 aa)
  N-(5-phospho-beta-D-ribosyl)anthranilate = 1-(2-carboxyphenylamino)-1-deoxy-D-ribulose 5-phosphate
- TrpC, Indole-3-glycerol phosphate synthase (COG0134; EC 4.1.1.48): HZ996_09005 (QTN39269.1, 264 aa)
  1-(2-carboxyphenylamino)-1-deoxy-D-ribulose 5-phosphate + H(+) = (1S,2R)-1-C-(indol-3-yl)glycerol 3-phosphate + CO2 + H2O
- TrpA, Tryptophan synthase alpha chain (COG0159; EC 4.2.1.20): HZ996_08990 (QTN39266.1, 259 aa)
  (1S,2R)-1-C-(indol-3-yl)glycerol 3-phosphate + L-serine = D-glyceraldehyde 3-phosphate + L-tryptophan + H2O
- TrpB, Tryptophan synthase beta chain (COG0133; EC 4.2.1.20): HZ996_08995 (QTN39267.1, 388 aa)
  (1S,2R)-1-C-(indol-3-yl)glycerol 3-phosphate + L-serine = D-glyceraldehyde 3-phosphate + L-tryptophan + H2O
Not found in this genome: AroG1 (COG0722), AroG2 (COG3200), AroD (COG0710), AroK2 (COG1685), AroH (COG4401), PheA2 (COG0077), TyrA (COG0287), TrpB2 (COG1350)

Pathway or system: Aromatic amino acid biosynthesis.
